L-leucine biosynthesis in Chryseobacterium oleae

Class: Amino-acid biosynthesis. Proteins placed by automatic annotation (unreviewed entries).

Sub-pathway: L-leucine from 3-methyl-2-oxobutanoate
Step 2 of 4: 3-isopropylmalate dehydratase (EC 4.2.1.33). Genes: leuD (SAMN05421594_2319, A0A1I4YCV7), leuC (SAMN05421594_2320, A0A1I4YD45)
  (2R,3S)-3-isopropylmalate = (2S)-2-isopropylmalate [RHEA:32287]
Step 3 of 4: 3-isopropylmalate dehydrogenase (EC 1.1.1.85). Genes: leuB (SAMN05421594_2318, A0A1I4YCU9)
  (2R,3S)-3-isopropylmalate + NAD(+) = 4-methyl-2-oxopentanoate + CO2 + NADH [RHEA:32271]
Step 4 of 4: branched-chain-amino-acid transaminase (EC 2.6.1.42). Genes: ilvE (SAMN05421594_1897, A0A1I4XL22), SAMN05421594_2556 (A0A1I4YPJ8)
  L-isoleucine + 2-oxoglutarate = (S)-3-methyl-2-oxopentanoate + L-glutamate [RHEA:24801]
  L-leucine + 2-oxoglutarate = 4-methyl-2-oxopentanoate + L-glutamate [RHEA:18321]
  L-valine + 2-oxoglutarate = 3-methyl-2-oxobutanoate + L-glutamate [RHEA:24813]
